Coenzyme F0 biosynthesis in Micromonospora wenchangensis

Class: Cofactor biosynthesis. Proteins placed by automatic annotation (unreviewed entries).

Member: 5-amino-6-(D-ribitylamino)uracil--L-tyrosine 4-hydroxyphenyl transferase (EC 2.5.1.147); 7,8-didemethyl-8-hydroxy-5-deazariboflavin synthase (EC 4.3.1.32). Genes: fbiC (B5D80_06845, A0A246RQV9)
  5-amino-6-(D-ribitylamino)uracil + L-tyrosine + S-adenosyl-L-methionine = 5-amino-5-(4-hydroxybenzyl)-6-(D-ribitylimino)-5,6-dihydrouracil + 2-iminoacetate + 5'-deoxyadenosine + L-methionine + H(+) [RHEA:55200]
  5-amino-5-(4-hydroxybenzyl)-6-(D-ribitylimino)-5,6-dihydrouracil + S-adenosyl-L-methionine = 7,8-didemethyl-8-hydroxy-5-deazariboflavin + 5'-deoxyadenosine + L-methionine + NH4(+) + H(+) [RHEA:55204]
